A KEGG organism pathway
Organism: Oryx dammah (scimitar-horned oryx) (Eukaryotes > Animals > Mammals > Artiodactyla)
Derived from the reference map by orthology, which does not show that the pathway is active here.

[Interactions and regulation (reference wiring, genes placed by orthology)]
- RAC1 activates the complex of WASF1/WASF2/WASF3 + ABI1 + NCKAP1/NCKAP1L + CYFIP1/CYFIP2 + BRK1/120872736 [C3ORF10].
- CYTH3 group (CYTH3, CYTH1, CYTH2, 120858555 [CYTH], 120861179 [CYTH]) activates ARF6.
- ARF6 activates ARF1/120866985 [ARF1_2]/120878159 [ARF1_2].
- ARF1/120866985 [ARF1_2]/120878159 [ARF1_2] activates the complex of WASF1/WASF2/WASF3 + ABI1 + NCKAP1/NCKAP1L + CYFIP1/CYFIP2 + BRK1/120872736 [C3ORF10].
- ARHGEF1 activates RHOA and CDC42.
- CDC42 indirectly activates ACTB/ACTG1/120873725 [ACTB_G1].
- RHOA indirectly activates ACTB/ACTG1/120873725 [ACTB_G1].
- WASF1/WASF2/WASF3 activates ACTR2 group (ACTR2, ACTR3, ACTR3B, ARPC5L, ARPC5, ARPC4, ARPC3, ARPC1B, ARPC1A, ARPC2, 120873097 [ARPC3], 120862532 [ARPC1A_B]).
- ACTR2 group activates ACTB/ACTG1/120873725 [ACTB_G1].
- MYO1E group (MYO1E, MYO1B, MYO1A, MYO1F, MYO1C, MYO1D, MYO1H, MYO1G, MYO5A, MYO5C, MYO5B, MYO6, MYO10, MYH9, MYH10, MYH14, MYH11, 120860419 [MYO6]) binds ACTB/ACTG1/120873725 [ACTB_G1].
- RAC1 activates WASF2.
- WASF2 activates ACTR2 group.
- F2 activates LPAR1 group (LPAR1, LPAR2, LPAR4, LPAR5, 120852599 [F2R], 120860948 [F2R]).
- LPAR1 group activates GNA12/GNA13.
- GNA12/GNA13 activates ARHGEF1/ARHGEF11/ARHGEF12.
- ARHGEF1/ARHGEF11/ARHGEF12 activates RHOA.
- RHOA activates ROCK1/ROCK2.
- 1-Acyl-sn-glycerol 3-phosphate activates LPAR1 group.
- NHERF1 activates EZR.
- EZR indirectly activates RHOA.
- TUBA8 group (TUBA8, TUBAL3, 120851630 [TUBA], 120854340 [TUBA], 120854341 [TUBA], 120858186 [TUBA], 120858187 [TUBA], 120858188 [TUBA], 120859882 [TUBA], 120861269 [TUBA], 120861271 [TUBA], 120871336 [TUBA], 120871340 [TUBA]) inhibits ARHGEF2.
- ARHGEF2 activates RHOA.
- CDC42 activates WASL.
- WASL activates ACTR2 group.
- TUBB4A group (TUBB4A, TUBB1, TUBB, TUBB6, 120852227 [TUBB], 120869964 [TUBB], 120869965 [TUBB], 120873331 [TUBB]) inhibits ARHGEF2.
- IL1B activates IL1R1.
- IL1R1 activates the complex of MYD88 + TIRAP.
- PTPN6/PTPN11/120880615 [PTPN11] inhibits TRAF6.
- TRAF6 activates the complex of TAB1/TAB2/TAB3 + MAP3K7.
- The complex of TAB1/TAB2/TAB3 + MAP3K7 activates the complex of IKBKB + CHUK + IKBKG by phosphorylation.
- The complex of TAB1/TAB2/TAB3 + MAP3K7 indirectly activates MAPK1/MAPK3/120882996 [ERK], MAPK10/MAPK9/MAPK8 and MAPK12 group (MAPK12, MAPK11, MAPK13, MAPK14).
- The complex of IKBKB + CHUK + IKBKG phosphorylates NFKBIA/NFKBIB.
- NFKBIA/NFKBIB dissociates from the complex of RELA + NFKB1.
- The complex of RELA + NFKB1 induces expression of TNF, IL1B, IL6 and CXCL8.
- MAPK10/MAPK9/MAPK8 activates FOS/JUN by phosphorylation.
- FOS/JUN induces expression of TNF, IL1B, IL6 and CXCL8.
- MAPK1/MAPK3/120882996 [ERK] activates FOS/JUN by phosphorylation.
- MAPK12 group activates FOS/JUN by phosphorylation.
- NCK1/NCK2 activates WIPF1/WIPF2/WIPF3.
- WIPF1/WIPF2/WIPF3 activates WASL.
- Lipopolysaccharide activates TLR4.
- TLR4 activates the complex of MYD88 + TIRAP.
- TLR5 activates MYD88.
- MYD88 activates IRAK1/IRAK4/120861265 [IRAK4].
- IRAK1/IRAK4/120861265 [IRAK4] activates TRAF6.
- RPS3 activates RELA.
- TNF activates TNFRSF1A.
- TNFRSF1A activates TRADD and the complex of FADD + TRADD.
- TRADD activates TRAF2.
- TRAF2 activates RIPK1.
- RIPK1 activates the complex of TAB1/TAB2/TAB3 + MAP3K7.
- The complex of FADD + TRADD activates CASP8.
- CASP8 activates CASP3 and CASP7.
- GAPDH/120861532 [GAPDH] activates TRAF2.
- TNFSF10 activates 120865773 [TNFRSF10A_B]/120867706 [TNFRSF10A_B].
- 120865773 [TNFRSF10A_B]/120867706 [TNFRSF10A_B] activates FADD.
- FADD activates CASP8.
- FASLG activates FAS.
- FAS activates FADD.
- TMBIM6 inhibits BAK1 and BAX.
- BAX indirectly activates 120853102 [CYC] group (120853102 [CYC], 120868878 [CYC], 120869738 [CYC], 120879858 [CYC], 120881956 [CYC]).
- 120853102 [CYC] group activates CASP9.
- CASP9 activates CASP3 and CASP7.
- BAK1 indirectly activates 120853102 [CYC] group.
- 120877891 [ABCF2] indirectly inhibits CASP9.
- NLRP3 activates the complex of 120877711 [PYCARD] + 120876143 [CASP1].
- Lipopolysaccharide activates 120876144 [CASP4].
- 120876144 [CASP4] activates 120876143 [CASP1].
- 120876143 [CASP1] activates IL18 and IL1B.

[Genes]
- GAPDH (120858719): glyceraldehyde-3-phosphate dehydrogenase [K00134; EC 1.2.1.12]
- 120861532: glyceraldehyde-3-phosphate dehydrogenase-like [K00134; EC 1.2.1.12]
- F2 (120876939): prothrombin [K01313; EC 3.4.21.5]
- 120876143: caspase-1-like isoform X1 [K01370; EC 3.4.22.36]
- BAX (120872170): apoptosis regulator BAX isoform X1 [K02159]
- CASP3 (120865721): caspase-3 [K02187; EC 3.4.22.56]
- FADD (120874152): LOW QUALITY PROTEIN: FAS-associated death domain protein [K02373]
- NFKB1 (120861869): nuclear factor NF-kappa-B p105 subunit isoform X1 [K02580]
- NFKBIB (120872421): NF-kappa-B inhibitor beta [K02581]
- RIPK1 (120869963): receptor-interacting serine/threonine-protein kinase 1 isoform X1 [K02861; EC 2.7.11.1]
- RPS3 (120876788): small subunit ribosomal protein S3e [K02985]
- TNF (120870534): tumor necrosis factor [K03156]
- TNFRSF1A (120858711): tumor necrosis factor receptor superfamily member 1A [K03158]
- TRADD (120872773): tumor necrosis factor receptor type 1-associated DEATH domain protein [K03171]
- TRAF2 (120852193): TNF receptor-associated factor 2 isoform X1 [K03173; EC 2.3.2.27]
- TRAF6 (120876881): TNF receptor-associated factor 6 [K03175; EC 2.3.2.27]
- 120852599: proteinase-activated receptor 1-like [K03914]
- 120860948: proteinase-activated receptor 1 [K03914]
- LPAR4 (120881936): lysophosphatidic acid receptor 4 [K04275]
- LPAR1 (120862540): lysophosphatidic acid receptor 1 [K04289]
- LPAR2 (120864308): lysophosphatidic acid receptor 2 [K04291]
- GNA12 (120882944): guanine nucleotide-binding protein subunit alpha-12 [K04346]
- MAPK1 (120871418): mitogen-activated protein kinase 1 [K04371; EC 2.7.11.24]
- MAPK3 (120876943): mitogen-activated protein kinase 3 [K04371; EC 2.7.11.24]
- 120882996: mitogen-activated protein kinase 1-like [K04371; EC 2.7.11.24]
- FOS (120852702): proto-oncogene c-Fos [K04379]
- IL1R1 (120883612): interleukin-1 receptor type 1 [K04386]
- FASLG (120880243): tumor necrosis factor ligand superfamily member 6 [K04389]
- FAS (120873794): tumor necrosis factor receptor superfamily member 6 [K04390]
- RAC1 (120856144): ras-related C3 botulinum toxin substrate 1 [K04392]
- CDC42 (120855017): cell division control protein 42 homolog isoform X1 [K04393]
- 120876144: caspase-13 isoform X1 [K04394; EC 3.4.22.57, 3.4.22.64]
- CASP7 (120873906): caspase-7 isoform X1 [K04397; EC 3.4.22.60]
- CASP8 (120854621): caspase-8 isoform X1 [K04398; EC 3.4.22.61]
- CASP9 (120880582): caspase 9 [K04399; EC 3.4.22.62]
- TAB1 (120857622): TGF-beta-activated kinase 1 and MAP3K7-binding protein 1 isoform X1 [K04403]
- TAB2 (120862594): TGF-beta-activated kinase 1 and MAP3K7-binding protein 2 [K04404]
- PAK1 (120874285): serine/threonine-protein kinase PAK 1 [K04409; EC 2.7.11.1]
- PAK2 (120870187): serine\/threonine-protein kinase PAK 2 [K04410; EC 2.7.11.1]
- MAP3K7 (120862713): mitogen-activated protein kinase kinase kinase 7 isoform X1 [K04427; EC 2.7.11.25]
- MAPK10 (120861535): mitogen-activated protein kinase 10 isoform X1 [K04440; EC 2.7.11.24]
- MAPK9 (120864358): mitogen-activated protein kinase 9 isoform X1 [K04440; EC 2.7.11.24]
- MAPK8 (120865345): mitogen-activated protein kinase 8 isoform X1 [K04440; EC 2.7.11.24]
- MAPK12 (120857807): mitogen-activated protein kinase 12 [K04441; EC 2.7.11.24]
- MAPK11 (120857808): mitogen-activated protein kinase 11 isoform X1 [K04441; EC 2.7.11.24]
- MAPK13 (120870210): mitogen-activated protein kinase 13 isoform X1 [K04441; EC 2.7.11.24]
- MAPK14 (120870211): mitogen-activated protein kinase 14 isoform X1 [K04441; EC 2.7.11.24]
- JUN (120857086): transcription factor AP-1 [K04448]
- CHUK (120873530): inhibitor of nuclear factor kappa-B kinase subunit alpha isoform X1 [K04467; EC 2.7.11.10]
- RHOA (120868267): transforming protein RhoA [K04513]
- ROCK1 (120881120): rho-associated protein kinase 1 [K04514; EC 2.7.11.39]
- IL1B (120851459): interleukin-1 beta [K04519]
- GNA13 (120866595): guanine nucleotide-binding protein subunit alpha-13 [K04639]
- TNFSF10 (120869589): tumor necrosis factor ligand superfamily member 10 isoform X1 [K04721]
- 120865773: tumor necrosis factor receptor superfamily member 10C-like [K04722]
- 120867706: tumor necrosis factor receptor superfamily member 10B-like isoform X1 [K04722]
- MYD88 (120867827): myeloid differentiation primary response protein MyD88 isoform X1 [K04729]
- IRAK1 (120881806): interleukin-1 receptor-associated kinase 1 [K04730; EC 2.7.11.1]
- IRAK4 (120857909): interleukin-1 receptor-associated kinase 4 isoform X1 [K04733; EC 2.7.11.1]
- 120861265: interleukin-1 receptor-associated kinase 4 isoform X1 [K04733; EC 2.7.11.1]
- NFKBIA (120875083): NF-kappa-B inhibitor alpha [K04734]
- RELA (120874649): transcription factor p65 [K04735]
- TIRAP (120874445): toll/interleukin-1 receptor domain-containing adapter protein [K05403]
- IL6 (120878073): interleukin-6 [K05405]
- IL18 (120876254): interleukin 18 [K05482]
- BAIAP2 (120866851): brain-specific angiogenesis inhibitor 1-associated protein 2 isoform X1 [K05627]
- ACTB (120856263): actin, cytoplasmic 1 [K05692]
- ACTG1 (120866873): actin, cytoplasmic 2 [K05692]
- 120873725: actin, cytoplasmic 1-like [K05692]
- PTPN6 (120858748): tyrosine-protein phosphatase non-receptor type 6 isoform X1 [K05697; EC 3.1.3.48]
- TJP1 (120875526): tight junction protein ZO-1 isoform X1 [K05701]
- FYN (120862488): tyrosine-protein kinase Fyn isoform X1 [K05703; EC 2.7.10.2]
- SRC (120868632): proto-oncogene tyrosine-protein kinase Src [K05704; EC 2.7.10.2]
- ITGB1 (120869236): integrin beta-1 isoform X1 [K05719]
- PAK3 (120881393): serine\/threonine-protein kinase PAK 3 isoform X1 [K05733; EC 2.7.11.1]
- WASF2 (120855132): wiskott-Aldrich syndrome protein family member 2 [K05748]
- CYFIP1 (120854086): cytoplasmic FMR1 interacting protein [K05749]
- CYFIP2 (120864387): cytoplasmic FMR1 interacting protein [K05749]
- NCKAP1 (120853998): NCK-associated protein 1 [K05750]
- NCKAP1L (120858296): NCK-associated protein 1 [K05750]
- BRK1 (120867770): chromosome 3 open reading frame 10 [K05752]
- 120872736: chromosome 3 open reading frame 10 [K05752]
- WASF1 (120862511): wiskott-Aldrich syndrome protein family member 1 isoform X1 [K05753]
- ARPC5L (120851990): actin-related protein 2/3 complex subunit 5-like protein [K05754]
- ARPC5 (120880471): actin-related protein 2/3 complex subunit 5 [K05754]
- ARPC4 (120867751): actin-related protein 2/3 complex subunit 4 [K05755]
- ARPC3 (120871090): actin-related protein 2/3 complex subunit 3 [K05756]
- 120873097: LOW QUALITY PROTEIN: actin-related protein 2/3 complex subunit 3-like [K05756]
- 120862532: actin-related protein 2/3 complex subunit 1A-like [K05757]
- ARPC1B (120880003): actin-related protein 2/3 complex subunit 1B [K05757]
- ARPC1A (120880082): actin-related protein 2/3 complex subunit 1A [K05757]
- ARPC2 (120854386): actin-related protein 2/3 complex subunit 2 [K05758]
- WASF3 (120882938): wiskott-Aldrich syndrome protein family member 3 [K06083]
- CLDN17 (120853986): claudin-17 [K06087]
- CLDN8 (120853993): claudin-8 [K06087]
- CLDN19 (120856314): claudin-19 [K06087]
- CLDN18 (120857648): claudin-18 isoform X1 [K06087]
- CLDN20 (120862642): claudin-20 [K06087]
- 120865709: putative claudin-24 [K06087]
- CLDN23 (120865801): claudin-23 [K06087]
- CLDN7 (120866075): claudin-7 [K06087]
- CLDN11 (120869632): claudin-11 [K06087]
- CLDN5 (120871373): claudin-5 [K06087]
- CLDN1 (120872676): claudin-1 [K06087]
- CLDN16 (120872685): claudin-16 [K06087]
- CLDN6 (120873919): claudin-6 [K06087]
- CLDN9 (120873920): claudin-9 [K06087]
- CLDN25 (120876266): putative claudin-25 [K06087]
- CLDN12 (120877840): claudin-12 [K06087]
- CLDN4 (120878430): claudin-4 [K06087]
- CLDN3 (120878437): claudin-3 [K06087]
- CLDN15 (120878948): claudin-15 isoform X1 [K06087]
- CLDN14 (120880796): claudin-14 [K06087]
- CLDN2 (120881363): claudin-2 [K06087]
- CLDN34 (120881718): claudin-34 [K06087]
- CLDN10 (120883315): claudin-10 isoform X1 [K06087]
- OCLN (120879614): occludin [K06088]
- HCLS1 (120871080): hematopoietic lineage cell-specific protein [K06106]
- CTTN (120874150): src substrate cortactin isoform X1 [K06106]
- 120877891: ATP-binding cassette, subfamily F, member 2 [K06185]
- ABL1 (120852101): tyrosine-protein kinase ABL1 isoform X1 [K06619; EC 2.7.10.2]
- IKBKB (120865846): inhibitor of nuclear factor kappa-B kinase subunit beta isoform X1 [K07209; EC 2.7.11.10]
- IKBKG (120881825): NF-kappa-B essential modulator isoform X1 [K07210]
- PTPN11 (120871132): tyrosine-protein phosphatase non-receptor type 11 isoform X1 [K07293; EC 3.1.3.48]
- 120880615: tyrosine-protein phosphatase non-receptor type 11-like isoform X1 [K07293; EC 3.1.3.48]
- NCK1 (120857580): NCK adaptor protein 1 [K07365]
- 120851630: tubulin alpha-1A chain-like [K07374]
- 120854340: tubulin alpha-1A chain-like [K07374]
- 120854341: tubulin alpha-4A chain [K07374]
- TUBA8 (120857825): tubulin alpha-8 chain [K07374]
- 120858186: tubulin alpha-1B chain [K07374]
- 120858187: tubulin alpha-1A chain isoform X1 [K07374]
- 120858188: tubulin alpha-1C chain-like isoform X1 [K07374]
- 120859882: tubulin alpha-1C chain-like [K07374]
- 120861269: tubulin alpha-1A chain isoform X1 [K07374]
- 120861271: tubulin alpha-1C chain isoform X1 [K07374]
- TUBAL3 (120869479): tubulin alpha chain-like 3 [K07374]
- 120871336: tubulin alpha-3 chain [K07374]
- 120871340: tubulin alpha-3 chain-like [K07374]
- 120852227: tubulin beta chain [K07375]
- TUBB4A (120864876): tubulin beta-4A chain [K07375]
- TUBB1 (120869383): tubulin beta-1 chain [K07375]
- 120869964: tubulin beta-2A chain [K07375]
- 120869965: tubulin beta-2B chain [K07375]
- TUBB (120870506): tubulin beta chain [K07375]
- 120873331: tubulin beta-3 chain [K07375]
- TUBB6 (120881051): tubulin beta-6 chain [K07375]
- ARHGEF12 (120876326): rho guanine nucleotide exchange factor 12 isoform X1 [K07532]
- RAB1A (120851345): ras-related protein Rab-1A [K07874]
- ARF1 (120864332): ADP-ribosylation factor 1 [K07937]
- 120866985: ADP-ribosylation factor 2 [K07937]
- 120878159: ADP-ribosylation factor 2-like [K07937]
- ARF6 (120853137): ADP-ribosylation factor 6 [K07941]
- EZR (120862802): ezrin [K08007]
- LPAR5 (120858724): lysophosphatidic acid receptor 5 [K08390]
- 120853102: cytochrome c [K08738]
- 120868878: cytochrome c-like [K08738]
- 120869738: cytochrome c [K08738]
- 120879858: cytochrome c-like [K08738]
- 120881956: cytochrome c-like [K08738]
- CXCL8 (120861430): interleukin-8 [K10030]
- TLR4 (120864691): toll-like receptor 4 isoform X1 [K10160]
- TLR5 (120880379): toll-like receptor 5 [K10168]
- MYH9 (120858577): myosin-9 isoform X1 [K10352]
- MYH10 (120865997): myosin-10 isoform X1 [K10352]
- MYH14 (120871942): myosin-14 isoform X1 [K10352]
- MYH11 (120875149): myosin-11 isoform X1 [K10352]
- MYO1E (120853047): unconventional myosin-Ie [K10356]
- MYO1B (120854682): unconventional myosin-Ib isoform X1 [K10356]
- MYO1A (120857474): unconventional myosin-Ia [K10356]
- MYO1F (120864420): unconventional myosin-If isoform X1 [K10356]
- MYO1C (120866231): unconventional myosin-Ic isoform X1 [K10356]
- MYO1D (120866349): unconventional myosin-Id [K10356]
- MYO1H (120871183): unconventional myosin-Ih [K10356]
- MYO1G (120877484): unconventional myosin-Ig [K10356]
- MYO5A (120853004): unconventional myosin-Va isoform X1 [K10357]
- MYO5C (120853644): unconventional myosin-Vc [K10357]
- MYO5B (120880989): unconventional myosin-Vb isoform X1 [K10357]
- 120860419: unconventional myosin-VI isoform X1 [K10358]
- MYO6 (120862898): unconventional myosin-VI isoform X1 [K10358]
- NUCLEOLIN (120854255): nucleolin [K11294]
- 120854687: nucleolin [K11294]
- ARHGEF1 (120872371): rho guanine nucleotide exchange factor 1 isoform X1 [K12330]
- ARHGEF11 (120855663): rho guanine nucleotide exchange factor 11 isoform X1 [K12331]
- MYO10 (120879461): unconventional myosin-X [K12559]
- ARHGEF2 (120855710): rho guanine nucleotide exchange factor 2 isoform X1 [K12791]
- TAB3 (120882365): TGF-beta-activated kinase 1 and MAP3K7-binding protein 3 isoform X1 [K12793]
- 120877711: apoptosis-associated speck-like protein containing a CARD [K12799]
- NLRP3 (120863798): NACHT, LRR and PYD domains-containing protein 3 [K12800]
- NAIP (120879623): baculoviral IAP repeat-containing protein 1 [K12807]
- NHERF1 (120866708): Na(+)/H(+) exchange regulatory cofactor NHE-RF1 [K13365]
- SEC24D (120861685): protein transport protein Sec24D isoform X1 [K14007]
- SEC24B (120861733): protein transport protein Sec24B isoform X1 [K14007]
- SEC24A (120863650): protein transport protein Sec24A isoform X1 [K14007]
- SEC24C (120865281): protein transport protein Sec24C isoform X1 [K14007]
- BAK1 (120869828): bcl-2 homologous antagonist/killer [K14021]
- ACTR2 (120851346): actin-related protein 2 isoform X1 [K17260]
- ROCK2 (120851858): rho-associated protein kinase 2 isoform X1 [K17388; EC 2.7.11.39]
- CYTH3 (120856119): cytohesin-3 [K18441]
- 120858555: cytohesin-4 isoform X1 [K18441]
- 120861179: cytohesin-4 isoform X1 [K18441]
- CYTH1 (120866817): cytohesin-1 isoform X1 [K18441]
- CYTH2 (120872192): cytohesin-2 isoform X1 [K18441]
- ACTR3 (120854400): actin-related protein 3 [K18584]
- ACTR3B (120878000): actin-related protein 3B isoform X1 [K18584]
- WIPF1 (120854286): WAS/WASL-interacting protein family member 1 [K19475]
- WIPF2 (120867197): WAS/WASL-interacting protein family member 2 isoform X1 [K19475]
- WIPF3 (120877406): WAS/WASL-interacting protein family member 3 [K19475]
- NCK2 (120851449): NCK adaptor protein 2 [K19862]
- BAIAP2L1 (120855977): brain-specific angiogenesis inhibitor 1-associated protein 2-like protein 1 [K20127]
- TMED10 (120852706): transmembrane emp24 domain-containing protein 10 [K20352]
- TMBIM6 (120858202): Bax inhibitor 1 [K21889]
- WASL (120877302): neural Wiskott-Aldrich syndrome protein isoform X1 [K23612]
- ABI1 (120869258): abl interactor 1 [K23649]

Name of this pathway: Pathogenic Escherichia coli infection - Oryx dammah (scimitar-horned oryx)
KEGG pathway oda05130
Class: Human Diseases > Infectious disease: bacterial
